Organism: Ananas comosus
Source: MapMan bin assignment (PLAZA 5.0)

PGR5-PGRL1 complex (3):
Aco015718 LOC109703740 LOC109727065

MapMan bin: Photosynthesis > photophosphorylation > cyclic electron flow
Identifier: 1.1.6
Parent bin: Photosynthesis > photophosphorylation
Child terms with annotated genes: Photosynthesis > photophosphorylation > cyclic electron flow > PGR5-PGRL1 complex (3)
